A KEGG organism pathway
Organism: Planococcus halocryophilus (Prokaryotes > Bacteria > Bacilli > Planococcus)
The steps and any description are KEGG's general ones. This genome's genes are matched to them by orthology.

## Reactions
trans,trans-Farnesyl diphosphate => Presqualene diphosphate. 2 trans,trans-Farnesyl diphosphate <=> Diphosphate + Presqualene diphosphate (R00702, EC 2.5.1.21). Catalysed by farnesyl-diphosphate farnesyltransferase: BBI08_15050.
Presqualene diphosphate => Squalene. Presqualene diphosphate + NADPH + H+ <=> Diphosphate + Squalene + NADP+ (R02872, EC 2.5.1.21). Catalysed by farnesyl-diphosphate farnesyltransferase: BBI08_15050.

The pathway described above: Sesquiterpenoid and triterpenoid biosynthesis - Planococcus halocryophilus
KEGG pathway phc00909
Class: Metabolism > Metabolism of terpenoids and polyketides

Sesquiterpenoids (C15 terpenoids) are a group of terpenoids consisting of three isoprene units. They are derive from farnesyl diphosphate (FPP) and can be cyclized to produce various skeletal structures. Sesquiterpenoid biosynthesis begins with the loss of diphosphate from FPP under the action of sesquiterpene synthesis enzymes, generating an allylic cation that is highly susceptible to intramolecular attacks. Cyclization of the farnesyl cation may take place onto either of the remaining double bonds with the result that 6-, 10-, or 11-membered rings may be formed. Many sesquiterpenoids have been isolated from plants, fungi, marine organisms, and Streptomyces species. This map shows a few examples of acyclic and cyclic sesquiterpenoids.
